A KEGG organism pathway
Organism: Marinomonas posidonica (Prokaryotes > Bacteria > other Gammaproteobacteria > Marinomonas)
Genes are placed on KEGG's reference pathway by orthology. The organism may not use every step.
Only part of this genome's gene assignments is listed here.

Reactions:
- cis-beta-D-Glucosyl-2-hydroxycinnamate => cis-2-Hydroxycinnamate. cis-beta-D-Glucosyl-2-hydroxycinnamate + H2O <=> cis-2-Hydroxycinnamate + D-Glucose (R04998, EC 3.2.1.21). Catalysed by beta-glucosidase: Mar181_3387.

Name of this pathway: Biosynthesis of various plant secondary metabolites - Marinomonas posidonica
KEGG pathway mpc00999
Class: Metabolism > Biosynthesis of other secondary metabolites
